L-homocysteine biosynthesis in Sphingobacterium haloxyli

Class: Amino-acid biosynthesis. Proteins placed by automatic annotation (unreviewed entries).

Sub-pathway: L-homocysteine from S-adenosyl-L-homocysteine
Step 1 of 1: adenosylhomocysteinase (EC 3.13.2.1). Genes: ahcY (C5745_19500, A0A2S9IUC2)
  S-adenosyl-L-homocysteine + H2O = L-homocysteine + adenosine [RHEA:21708]
